Organism: Lasallia pustulata. Proteins placed by automatic annotation (unreviewed entries).

Sub-pathway: UMP from uridine
Step 1 of 1: uridine/cytidine kinase (EC 2.7.1.48). Genes: A0A1W5CZQ2
  uridine + ATP = UMP + ADP + H(+) [RHEA:16825]
  cytidine + ATP = CMP + ADP + H(+) [RHEA:24674]

Pathway: UMP biosynthesis via salvage pathway (pyrimidine metabolism) in Lasallia pustulata.
